Reactive oxygen species (ROS) homeostasis

Organism: Ostreococcus lucimarinus
Source: Plant Reactome R-OLU-9607141

Inferred computationally, by protein orthology, from the curated rice pathway; names of forms and residue numbers follow that pathway's proteins.

Part of: Detoxification; Root angle formation: elongation and curvature response
Sub-pathways:
- Generation of superoxide radicals
- Removal of superoxide radicals

Genes (sub-pathways included) (2): CSD1, sodA
Oryza sativa Japonica Group genes: RBOHE, RBOHF